Polysaccharide Lyase family PL15

CAZy family.
Mechanism: b-elimination
3D Structure Status: ( α / α ) 6 toroid + anti-parallel β-sheet

Activities (name, then the residues and bonds around the reacting bond, then the reactant):
EC 4.2.2.3: endo-b-D-mannuronate-alginate lyase bDManpA 1,4 bDManpA 1,4 bDManpA 1,4 bDManpA
EC 4.2.2.-: exo-heparin lyase (reducing-end specific) aLIdopA_2S 1,4 aDGlcpNS_6S 1,4 aLIdopA_2S 1,4 DGlcpNS_6S]
EC 4.2.2.26: exo-polyMG-alginate lyase [bDManpA_UNS 1,4 aLGulpA 1,4 bDManpA
EC 4.2.2.26: exo-polyGM-alginate lyase [aLGulpA_UNS 1,4 bDManpA 1,4 aLGulpA
EC 4.2.2.-: exo-a-L-guluronate-alginate lyase [aLGulpA_UNS 1,4 aLGulpA 1,4 aLGulpA
EC 4.2.2.-: exo-b-D-mannuronate-alginate lyase [bDManpA_UNS 1,4 bDManpA 1,4 bDManpA
Characterized enzymes:
exotype alginate lyase (Atu3025), EC 4.2.2.26, 4.2.2.26 - Agrobacterium fabrum str. C58; GenBank AAL43841.1; UniProt A9CEJ9; PDB 3A0O, 3AFL; subfamily 1
reducing-end specific exo-heparin lyase (BCexoHep; BcellWH2_01709; BACWH2_1592; HepB), EC 4.2.2.- - Bacteroides cellulosilyticus WH2; GenBank ALJ58962.1; UniProt A0A0P0GDH6; subfamily 2
reducing-end specific exo-heparin lyase (BFexoHep; BACFIN_07946), EC 4.2.2.- - Bacteroides finegoldii DSM 17565; GenBank EEX44367.1; UniProt C9L025; subfamily 2
reducing-end specific exo-heparin lyase (BIexoHep; BACINT_00178), EC 4.2.2.- - Bacteroides intestinalis DSM 17393; GenBank WP_007659809.1; UniProt B3C5J6; PDB 6LJA, 6LJL; subfamily 2
reducing-end specific exo-heparin lyase (BTexoHep; Hep II; BT4652), EC 4.2.2.- - Bacteroides thetaiotaomicron VPI-5482; GenBank AAO79757.1; UniProt Q89YS9; subfamily 2
oligoalginate lyase (AlyFRB; FspAlyFRB), EC 4.2.2.26, 4.2.2.26 - Falsirhodobacter sp. alg1; GenBank BAV10561.1; subfamily 1
reducing-end specific exo-heparin lyase (PAexoHep), EC 4.2.2.- - Pedobacter arcticus; GenBank WP_026063245.1; subfamily 2
exolytic alginate lyase (AlyPB2), EC 4.2.2.26, 4.2.2.26 - Photobacterium lutimaris FC615; GenBank QGJ83312.1; UniProt A0A649UY75; subfamily 1
alginate lyase (A1-IV'), EC 4.2.2.3 - Sphingomonas sp. A1; GenBank BAD90006.1; UniProt Q5DWP2
oligoalginate lyase (A1-IV; SA1-IV; Oal), EC 4.2.2.26, 4.2.2.26 - Sphingomonas sp. A1; GenBank BAB03319.1; UniProt Q9KWT4; subfamily 1
exo-alginate lyase (polyM-preference) (VBAly15A; GCU72_06690), EC 4.2.2.26, 4.2.2.26, 4.2.2.-, 4.2.2.- - Vibrio sp. B1Z05; GenBank MPW36146.1; UniProt V5F1D8; subfamily 1
oligoalginate lyase (polyG-/polyM-specific) (OalA;V12B01_24239), EC 4.2.2.26, 4.2.2.26 - Vibrio splendidus 12B01; GenBank EAP93067.1; UniProt A3UWR0; subfamily 1